UMP biosynthesis via de novo pathway in Candidatus Entotheonella factor

Class: Pyrimidine metabolism. Proteins placed by automatic annotation (unreviewed entries).

Sub-pathway: (S)-dihydroorotate from bicarbonate
Step 1 of 3: carbamoyl-phosphate synthase (glutamine-hydrolyzing) (EC 6.3.5.5); carbamoyl-phosphate synthase (ammonia) (EC 6.3.4.16). Genes: carB (ETSY1_16415, W4LM56)
  hydrogencarbonate + L-glutamine + 2 ATP + H2O = carbamoyl phosphate + L-glutamate + 2 ADP + phosphate + 2 H(+) [RHEA:18633]
  hydrogencarbonate + NH4(+) + 2 ATP = carbamoyl phosphate + 2 ADP + phosphate + 2 H(+) [RHEA:18029]
Step 2 of 3: aspartate carbamoyltransferase (EC 2.1.3.2). Genes: pyrB (ETSY1_16435, W4LMA5)
  carbamoyl phosphate + L-aspartate = N-carbamoyl-L-aspartate + phosphate + H(+) [RHEA:20013]
Step 3 of 3: dihydroorotase (EC 3.5.2.3). Genes: pyrC (ETSY1_16430, W4LLR5)
  (S)-dihydroorotate + H2O = N-carbamoyl-L-aspartate + H(+) [RHEA:24296]

Sub-pathway: UMP from orotate
Step 1 of 2: orotate phosphoribosyltransferase (EC 2.4.2.10). Genes: pyrE (ETSY1_27895, W4LDF6), pyrE (ETSY1_21790, W4LJX3)
  orotidine 5'-phosphate + diphosphate = orotate + 5-phospho-alpha-D-ribose 1-diphosphate [RHEA:10380]
Step 2 of 2: orotidine-5'-phosphate decarboxylase (EC 4.1.1.23). Genes: pyrF (ETSY1_26370, W4LFL8)
  orotidine 5'-phosphate + H(+) = UMP + CO2 [RHEA:11596]

Not placed at a step:
Member. Genes: pyrD (ETSY1_16410, W4LNT9)
  (S)-dihydroorotate + A = orotate + AH2 [RHEA:18073]
